(S)-allantoin degradation in Paenibacillus rhizovicinus

Class: Nitrogen metabolism. Proteins placed by automatic annotation (unreviewed entries).

Sub-pathway: allantoate from (S)-allantoin
Step 1 of 1: allantoinase (EC 3.5.2.5). Genes: allB (GZH47_00515, A0A6C0NTB9)
  (S)-allantoin + H2O = allantoate + H(+) [RHEA:17029]
